# Steroid degradation - Sulfolobus acidocaldarius SUSAZ
KEGG pathway sacs00984
Organism: Sulfolobus acidocaldarius SUSAZ (Prokaryotes > Archaea > Thermoproteota > Sulfolobus)
Derived from the reference map by orthology, which does not show that the pathway is active here.
Class: Metabolism > Xenobiotics biodegradation and metabolism

Reactions:
* 3-[(3aS,4S,5R,7aS)-5-Hydroxy-7a-methyl-1-oxooctahydro-1H-inden-4-yl]-3-oxopropanoyl-CoA => Acetyl-CoA + (3aS,4S,5R,7aS)-5-Hydroxy-7a-methyl-1-oxooctahydro-1H-indene-4-carboxyl-CoA. 3-[(3aS,4S,5R,7aS)-5-Hydroxy-7a-methyl-1-oxooctahydro-1H-inden-4-yl]-3-oxopropanoyl-CoA + CoA <=> (3aS,4S,5R,7aS)-5-Hydroxy-7a-methyl-1-oxooctahydro-1H-indene-4-carboxyl-CoA + Acetyl-CoA (R13479, EC 2.3.1.16). Catalysed by acetyl-CoA acyltransferase: SUSAZ_05200.
* 9-Carboxy-6-methyl-3,7-dioxononanoyl-CoA => Acetyl-CoA + 7-Carboxy-4-methyl-5-oxoheptanoyl-CoA. 9-Carboxy-6-methyl-3,7-dioxononanoyl-CoA + CoA <=> 7-Carboxy-4-methyl-5-oxoheptanoyl-CoA + Acetyl-CoA (R13483, EC 2.3.1.16). Catalysed by acetyl-CoA acyltransferase: SUSAZ_05200.
* 3,24-Dioxocholest-4-en-26-oyl-CoA => Propanoyl-CoA + 3-Oxochol-4-en-24-oyl-CoA. 3,24-Dioxocholest-4-en-26-oyl-CoA + CoA <=> 3-Oxochol-4-en-24-oyl-CoA + Propanoyl-CoA (R13467, EC 2.3.1.16). Catalysed by acetyl-CoA acyltransferase: SUSAZ_05200.
* 3,22-Dioxochol-4-en-24-oyl-CoA => Acetyl-CoA + 3-Oxopregnene-20-carboxyl-CoA. 3,22-Dioxochol-4-en-24-oyl-CoA + CoA <=> 3-Oxopregnene-20-carboxyl-CoA + Acetyl-CoA (R13471, EC 2.3.1.16). Catalysed by acetyl-CoA acyltransferase: SUSAZ_05200.
